EMBL GEMs Bifidobacterium stellenboschense DSM 23968: Membrane Lipid Metabolism
Organism: Bifidobacterium stellenboschense DSM 23968
19 reactions and 1 gene.
The model file names no subsystems; reactions are grouped by the subsystem or pathway that their identifiers have in BiGG, VMH, KEGG or MetaCyc, so a group may be only a fragment of its pathway.

- Acetyl-CoA + ATP + Bicarbonate -> ADP + H+ + Malonyl-CoA + Phosphate in the cytosol. Acetyl-CoA carboxylase (EC 6.4.1.2), no gene assigned.
- Acyl carrier protein + Malonyl-CoA <-> CoA + Malonyl-[acyl-carrier protein] in the cytosol. Malonyl-CoA-ACP transacylase (EC 2.3.1.86), no gene assigned.
- Dodecanoyl-CoA (n-C12:0CoA) + FAD -> Trans-Dodec-2-enoyl-CoA + FADH2 in the cytosol. Acyl-CoA dehydrogenase (dodecanoyl-CoA) (EC 1.3.99.3), no gene assigned.
- (S)-3-Hydroxydodecanoyl-CoA <-> Trans-Dodec-2-enoyl-CoA + H2O in the cytosol. 3-hydroxyacyl-CoA dehydratase (3-hydroxydodecanoyl-CoA) (EC 4.2.1.74), no gene assigned.
- 3-Oxododecanoyl-CoA + H+ + NADH <-> (S)-3-Hydroxydodecanoyl-CoA + NAD+ in the cytosol. 3-hydroxyacyl-CoA dehydrogenase (3-oxododecanoyl-CoA) (EC 1.1.1.35), encoded by WP_034528382.1.
- Acetoacetyl-CoA + H+ + NADH <-> (S)-3-Hydroxybutanoyl-CoA + NAD+ in the cytosol. 3-hydroxyacyl-CoA dehydrogenase (acetoacetyl-CoA) (EC 1.1.1.35), encoded by WP_034528382.1.
- (S)-3-Hydroxybutanoyl-CoA + NAD+ -> Acetoacetyl-CoA + H+ + NADH in the cytosol. 3-hydroxyacyl-CoA dehydrogenase (acetoacetyl-CoA) (EC 1.1.1.35), no gene assigned.
- 3-Oxohexanoyl-CoA + H+ + NADH <-> (S)-3-Hydroxyhexanoyl-CoA + NAD+ in the cytosol. 3-hydroxyacyl-CoA dehydrogenase (3-oxohexanoyl-CoA) (EC 1.1.1.35), encoded by WP_034528382.1.
- (S)-3-Hydroxyhexanoyl-CoA + NAD+ -> 3-Oxohexanoyl-CoA + H+ + NADH in the cytosol. 3-hydroxyacyl-CoA dehydrogenase (3-oxohexanoyl-CoA) (EC 1.1.1.35), no gene assigned.
- 3-Oxooctanoyl-CoA + H+ + NADH <-> (S)-3-Hydroxyoctanoyl-CoA + NAD+ in the cytosol. 3-hydroxyacyl-CoA dehydrogenase (3-oxooctanoyl-CoA) (EC 1.1.1.35), encoded by WP_034528382.1.
- (S)-3-Hydroxyoctanoyl-CoA + NAD+ -> 3-Oxooctanoyl-CoA + H+ + NADH in the cytosol. 3-hydroxyacyl-CoA dehydrogenase (3-oxooctanoyl-CoA) (EC 1.1.1.35), no gene assigned.
- 3-Oxodecanoyl-CoA + H+ + NADH <-> (S)-3-Hydroxydecanoyl-CoA + NAD+ in the cytosol. 3-hydroxyacyl-CoA dehydrogenase (3-oxodecanoyl-CoA) (EC 1.1.1.35), encoded by WP_034528382.1.
- (S)-3-Hydroxydecanoyl-CoA + NAD+ -> 3-Oxodecanoyl-CoA + H+ + NADH in the cytosol. 3-hydroxyacyl-CoA dehydrogenase (3-oxodecanoyl-CoA) (EC 1.1.1.35), no gene assigned.
- 3-Oxotetradecanoyl-CoA + H+ + NADH <-> (S)-3-Hydroxytetradecanoyl-CoA + NAD+ in the cytosol. 3-hydroxyacyl-CoA dehydrogenase (3-oxotetradecanoyl-CoA) (EC 1.1.1.35), encoded by WP_034528382.1.
- (S)-3-Hydroxytetradecanoyl-CoA + NAD+ -> 3-Oxotetradecanoyl-CoA + H+ + NADH in the cytosol. 3-hydroxyacyl-CoA dehydrogenase (3-oxotetradecanoyl-CoA) (EC 1.1.1.35), no gene assigned.
- 3-Oxohexadecanoyl-CoA + H+ + NADH <-> (S)-3-Hydroxyhexadecanoyl-CoA + NAD+ in the cytosol. 3-hydroxyacyl-CoA dehydrogenase (3-oxohexadecanoyl-CoA) (EC 1.1.1.35), encoded by WP_034528382.1.
- (S)-3-Hydroxyhexadecanoyl-CoA + NAD+ -> 3-Oxohexadecanoyl-CoA + H+ + NADH in the cytosol. 3-hydroxyacyl-CoA dehydrogenase (3-oxohexadecanoyl-CoA) (EC 1.1.1.35), no gene assigned.
- 3-Oxooctadecanoyl-CoA + H+ + NADH <-> (S)-3-Hydroxyoctadecanoyl-CoA + NAD+ in the cytosol. 3-hydroxyacyl-CoA dehydrogenase (3-oxooctadecanoyl-CoA), peroxisomal (EC 1.1.1.35), encoded by WP_034528382.1.
- (S)-3-Hydroxyoctadecanoyl-CoA + NAD+ -> 3-Oxooctadecanoyl-CoA + H+ + NADH in the cytosol. 3-hydroxyacyl-CoA dehydrogenase (3-oxooctadecanoyl-CoA) (EC 1.1.1.35), no gene assigned.